MapMan bin: RNA biosynthesis > organelle machinery > RNA polymerase activities > plastid-encoded RNA polymerase (PEP) complex
Species: Elaeis guineensis
Database: MapMan bin assignment (PLAZA 5.0)
Identifier: 15.6.1.2
Parent bin: RNA biosynthesis > organelle machinery > RNA polymerase activities
Child terms with annotated genes: RNA biosynthesis > organelle machinery > RNA polymerase activities > plastid-encoded RNA polymerase (PEP) complex > essential co-factor components (16); RNA biosynthesis > organelle machinery > RNA polymerase activities > plastid-encoded RNA polymerase (PEP) complex > regulatory co-factor components (13)

RNA biosynthesis > organelle machinery > RNA polymerase activities > plastid-encoded RNA polymerase (PEP) complex > essential co-factor components (16):
- p5.00_sc00042_p0160
- p5.00_sc00396_p0004
- p5.00_sc00185_p0006
- p5.00_sc00396_p0003
- p5.00_sc00209_p0032
- p5.00_sc00196_p0006
- p5.00_sc00093_p0026
- p5.00_sc00065_p0008
- p5.00_sc00197_p0046
- p5.00_sc00017_p0168
- p5.00_sc00254_p0014
- p5.00_sc00012_p0211
- p5.00_sc00080_p0037
- p5.00_sc00020_p0237
- p5.00_sc00097_p0008
- p5.00_sc00104_p0025

RNA biosynthesis > organelle machinery > RNA polymerase activities > plastid-encoded RNA polymerase (PEP) complex > regulatory co-factor components (13):
- p5.00_sc00069_p0020
- p5.00_sc00032_p0081
- p5.00_sc00603_p0004
- p5.00_sc00071_p0067
- p5.00_sc00245_p0011
- p5.00_sc00020_p0016
- p5.00_sc00002_p0043
- p5.00_sc00005_p0112
- p5.00_sc00015_p0024
- p5.00_sc00071_p0019
- p5.00_sc00129_p0002
- p5.00_sc00293_p0007
- p5.00_sc00028_p0120
